Glycine cleavage in Gibbsiella quercinecans FRB97

Genome GCF_002291425.1 (Gammaproteobacteria); 5 of 5 orthologous groups present.

- GcvP1, Glycine cleavage system protein P (pyridoxal-binding), N-terminal domain (COG0403; EC 1.4.4.2): AWC35_RS16690 (WP_095847347.1, 958 aa)
- GcvP2, Glycine cleavage system protein P (pyridoxal-binding), C-terminal domain (COG1003; EC 1.4.4.2): AWC35_RS16690 (WP_095847347.1, 958 aa)
- GcvT, Glycine cleavage system protein T (aminomethyltransferase) (COG0404; EC 2.1.2.10): AWC35_RS16680 (WP_095847345.1, 365 aa)
- GcvH, Glycine cleavage system protein H (lipoate-binding) (COG0509): AWC35_RS16685 (WP_095847346.1, 128 aa)
- Lpd, Dihydrolipoyl dehydrogenase (COG1249; EC 1.8.1.4): AWC35_RS10095 (WP_095846215.1, 643 aa), AWC35_RS12635 (WP_095846648.1, 465 aa), AWC35_RS12830 (WP_095846675.1, 450 aa), AWC35_RS14995 (WP_095847053.1, 474 aa), AWC35_RS16335 (WP_165907118.1, 474 aa), AWC35_RS19635 (WP_095847859.1, 471 aa)
